DNA replication in Mycobacterium hiberniae

Class: Genetic information processing. Proteins placed by automatic annotation (unreviewed entries).

Member: ribonucleoside-diphosphate reductase (EC 1.17.4.1). Genes: nrdF2 (MHIB_22150, A0A7I7X4J5), MHIB_22260 (A0A7I7X677)
  a 2'-deoxyribonucleoside 5'-diphosphate + [thioredoxin]-disulfide + H2O = a ribonucleoside 5'-diphosphate + [thioredoxin]-dithiol [RHEA:23252]
